S-methyl-5'-thioadenosine degradation I

Organism: Ricinus communis
Source: CastorbeanCyc enzyme list, placed on PMN pathways by enzyme name (computationally predicted pathway/genome database)

Reaction steps:
1. S-methyl-5'-thioadenosine + H2O => 5-(methylsulfanyl)-D-ribose + adenine (EC 3.2.2.9, 3.2.2.16; METHYLTHIOADENOSINE-NUCLEOSIDASE-RXN)
   enzyme: 5'-methylthioadenosine nucleosidase, encoded by 30073.T000078, 29711.T000015
2. ATP + 5-(methylsulfanyl)-D-ribose => H+ + ADP + S-methyl-5-thio-α-D-ribose 1-phosphate (EC 2.7.1.100; 5-METHYLTHIORIBOSE-KINASE-RXN)
   enzyme: MTR kinase, encoded by 29801.T000030

Genes (3): 30073.T000078, 29711.T000015, 29801.T000030

Identifier: PWY-6754
Pathway class: S-methyl-5'-thioadenosine Degradation
Part of: L-methionine salvage cycle I (bacteria and plants); L-methionine salvage cycle II (plants)
Linked pathways: S-methyl-5'-thioadenosine -> spermine biosynthesis -> spermidine biosynthesis I
Evidence in the reference record: experimental
References: PMID 15557090

Summary (from the reference record of this pathway):
General Background S-methyl-5'-thioadenosine (MTA) is a side product in the biosynthesis of several important compounds. An important case is polyamine synthesis, where L-methionine is consumed through the utilization of S-adenosyl-L-methionine (SAM) in a reaction that releases MTA (see the pathway superpathway of polyamine biosynthesis II). MTA is a strong inhibitor of polyamine biosynthesis and transmethylation reactions, and its concentration needs to be tightly regulated. Another example is found in the pathogen Pseudomonas aeruginosa, where MTA is a by product in the synthesis of the autoinducer compounds PAI-1 and PAI-2 (see autoinducer AI-1 biosynthesis). To ensure that the pathways that produce MTA as a byproduct are not blocked, the organism must remove this compound. The most common way of achieving it is through the methionine salvage pathway, in which MTA is recycled through a series of reactions back to AMP and L-methionine. While the methionine salvage pathway is widely conserved, its initial steps, converting MTA to S-methyl-5-thio-α-D-ribose 1-phosphate, differ among microorganisms and plants (such as the bacteria Klebsiella pneumoniae [PMID 8694776] and Bacillus subtilis [PMID 12022921]), protozoans (such as Giardia intestinalis and Plasmodium falciparum [PMID 2854458]) and mammalian cells. The different routes employed by these organisms are described in the different pathways under S-methyl-5'-thioadenosine Degradation. About This Pathway This pathway is found mostly in bacteria and plants. In it MTA is degraded to S-methyl-5-thio-α-D-ribose 1-phosphate (MTRP) in two steps; MTA is initially cleaved to adenine and S-methyl-5-thio-D-ribose (MTR) by 5'-methylthioadenosine nucleosidase, followed by phosphorylation of MTR to MTRP by 5'-methylthioribose kinase.
